EMBL GEMs Methylomonas denitrificans FJG1: Oxidative Phosphorylation
Organism: Methylomonas denitrificans FJG1
28 reactions and 38 genes.
The model file names no subsystems; reactions are grouped by the subsystem or pathway that their identifiers have in BiGG, VMH, KEGG or MetaCyc, so a group may be only a fragment of its pathway.

- ADP [cytosol] + Phosphate [cytosol] + 4 H+ [periplasm] → ATP [cytosol] + 3 H+ [cytosol] + H2O [cytosol]. ATP synthase (four protons for one ATP) (periplasm) (EC 3.6.3.14), encoded by WP_020484117.1 and WP_020484118.1 and WP_020484120.1 and WP_033156953.1 and WP_036276030.1 and WP_036276032.1 and WP_036276036.1 and WP_036276039.1.
- ATP [cytosol] + H2O [cytosol] + Calcium [extracellular space] → ADP [cytosol] + Calcium [cytosol] + H+ [cytosol] + Phosphate [cytosol]. Calcium transport via ABC system (EC 3.6.3.8), encoded by WP_062329735.1.
- 2 H+ [cytosol] + 0.5 O2 [cytosol] + Ubiquinol-8 [cytosol] → H2O [cytosol] + Ubiquinone-8 [cytosol] + 2 H+ [extracellular space]. Cytochrome oxidase bd (ubiquinol-8: 2 protons), encoded by (WP_036276783.1 and WP_036276786.1) or (WP_036276783.1 and WP_062328853.1).
- 2 H+ [cytosol] + 0.5 O2 [cytosol] + Ubiquinol-8 [cytosol] → H2O [cytosol] + Ubiquinone-8 [cytosol] + 2 H+ [periplasm]. Cytochrome oxidase bd (ubiquinol-8: 2 protons) (periplasm), encoded by (WP_036276783.1 and WP_036276786.1) or (WP_036276783.1 and WP_062328853.1).
- Formate [cytosol] + 3 H+ [cytosol] + Ubiquinone-8 [cytosol] → CO2 [cytosol] + Ubiquinol-8 [cytosol] + 2 H+ [extracellular space]. Formate dehydrogenase (quinone-8: 2 protons) (EC 1.2.2.1), encoded by WP_062328250.1.
- Ubiquinone-8 [cytosol] + D-Glucose [periplasm] + H2O [periplasm] → Ubiquinol-8 [cytosol] + D-Gluconate [periplasm] + H+ [periplasm]. Glucose dehydrogenase (ubiquinone-8 as acceptor) (periplasm), encoded by WP_036279784.1.
- 2 H+ [cytosol] + H2 [cytosol] + Ubiquinone-8 [cytosol] → Ubiquinol-8 [cytosol] + 2 H+ [extracellular space]. Hydrogenase (ubiquinone-8: 2 protons), encoded by WP_036274785.1 and WP_036274787.1 and WP_062329826.1.
- 2 H+ [cytosol] + H2 [cytosol] + Ubiquinone-8 [cytosol] → Ubiquinol-8 [cytosol] + 2 H+ [periplasm]. Hydrogenase (ubiquinone-8: 2 protons) (periplasm), encoded by WP_036274785.1 and WP_036274787.1 and WP_062329826.1.
- 2-Demethylmenaquinone 8 [cytosol] + 2 H+ [cytosol] + H2 [cytosol] → 2-Demethylmenaquinol 8 [cytosol] + 2 H+ [extracellular space]. Hydrogenase (Demethylmenaquinone-8: 2 protons) (EC 1.18.99.1), encoded by WP_036274785.1 and WP_036274787.1 and WP_062329826.1.
- 2-Demethylmenaquinone 8 [cytosol] + 2 H+ [cytosol] + H2 [cytosol] → 2-Demethylmenaquinol 8 [cytosol] + 2 H+ [periplasm]. Hydrogenase (Demethylmenaquinone-8: 2 protons) (periplasm) (EC 1.18.99.1), encoded by WP_036274785.1 and WP_036274787.1 and WP_062329826.1.
- H+ + Nicotinamide adenine dinucleotide - reduced + Ubiquinone-8 → Nicotinamide adenine dinucleotide + Ubiquinol-8 in the cytosol. NADH dehydrogenase (ubiquinone-8 ), encoded by WP_036279957.1.
- 2-Demethylmenaquinone 8 + H+ + Nicotinamide adenine dinucleotide - reduced → 2-Demethylmenaquinol 8 + Nicotinamide adenine dinucleotide in the cytosol. NADH dehydrogenase (demethylmenaquinone-8 & 0 protons), encoded by WP_036279957.1.
- Nicotinamide adenine dinucleotide + Nicotinamide adenine dinucleotide phosphate - reduced → Nicotinamide adenine dinucleotide - reduced + Nicotinamide adenine dinucleotide phosphate in the cytosol. NAD transhydrogenase (EC 1.6.1.3), encoded by WP_036274107.1 and WP_036274108.1.
- 2 H+ [cytosol] + Nitrate [cytosol] + Ubiquinol-8 [cytosol] → H2O [cytosol] + Nitrite [cytosol] + Ubiquinone-8 [cytosol] + 2 H+ [extracellular space]. Nitrate reductase (Ubiquinol-8), encoded by WP_036277939.1 and WP_036278592.1 and WP_062329797.1 and WP_082769120.1.
- 5 H+ + 3 Nicotinamide adenine dinucleotide - reduced + Nitrite → 2 H2O + 3 Nicotinamide adenine dinucleotide + Ammonium in the cytosol. Nitrite Reductase (NADH) (EC 1.7.1.4), encoded by (WP_036273372.1 and WP_036273373.1) or (WP_036273372.1 and WP_036273614.1) or (WP_036273372.1 and WP_036277895.1).
- 2 H+ [cytosol] + Nitrate [cytosol] + Ubiquinol-8 [cytosol] → H2O [cytosol] + Nitrite [cytosol] + Ubiquinone-8 [cytosol] + 2 H+ [periplasm]. Nitrate reductase (Ubiquinol-8) (periplasm), encoded by WP_036277939.1 and WP_036278592.1 and WP_062329797.1 and WP_082769120.1.
- H+ + Nicotinamide adenine dinucleotide phosphate - reduced + Ubiquinone → Nicotinamide adenine dinucleotide phosphate + Ubiquinol in the cytosol. QRr, encoded by WP_036274696.1.
- Nicotinamide adenine dinucleotide - reduced [cytosol] + Nicotinamide adenine dinucleotide phosphate [cytosol] + 2 H+ [extracellular space] → 2 H+ [cytosol] + Nicotinamide adenine dinucleotide [cytosol] + Nicotinamide adenine dinucleotide phosphate - reduced [cytosol]. NAD(P) transhydrogenase (EC 1.6.1.1), encoded by WP_036274107.1 and WP_036274108.1.
- Nicotinamide adenine dinucleotide - reduced [cytosol] + Nicotinamide adenine dinucleotide phosphate [cytosol] + 2 H+ [periplasm] → 2 H+ [cytosol] + Nicotinamide adenine dinucleotide [cytosol] + Nicotinamide adenine dinucleotide phosphate - reduced [cytosol]. NAD(P) transhydrogenase (periplasm) (EC 1.6.1.1), encoded by WP_036274107.1 and WP_036274108.1.
- H+ + Nicotinamide adenine dinucleotide phosphate - reduced + Oxidized thioredoxin → Nicotinamide adenine dinucleotide phosphate + Reduced thioredoxin in the cytosol. Thioredoxin reductase (NADPH) (EC 1.8.1.9), encoded by WP_036272048.1 or WP_036274737.1 or WP_036275160.1 or (WP_020483995.1 and WP_036272048.1) or (WP_036272048.1 and WP_036274737.1).
- 2 H+ [cytosol] + 2 Ferricytochrome c [cytosol] + Ubiquinol [cytosol] → 2 H+ [extracellular space] + 2 Ferrocytochrome c C42H53FeN8O6S2 [cytosol] + Ubiquinone [cytosol]. CYO1a, no gene assigned.
- 0.5 O2 + 2 Ferrocytochrome c C42H53FeN8O6S2 → H2O + 2 Ferricytochrome c in the cytosol. CYO1b, encoded by WP_036277403.1 and WP_036277406.1 and WP_036277409.1 and WP_062327241.1.
- 2 H+ [cytosol] + Menaquinol 8 [cytosol] + 0.5 O2 [cytosol] → H2O [cytosol] + Menaquinone 8 [cytosol] + 2 H+ [periplasm]. Cytochrome oxidase bd (menaquinol-8: 2 protons) (periplasm), encoded by (WP_036276783.1 and WP_036276786.1) or (WP_036276783.1 and WP_062328853.1).
- 2 H+ [cytosol] + H2 [cytosol] + Menaquinone 8 [cytosol] → Menaquinol 8 [cytosol] + 2 H+ [periplasm]. Hydrogenase (menaquinone8: 2 protons) (periplasm), encoded by WP_036274785.1 and WP_036274787.1 and WP_062329826.1.
- 2 H+ [cytosol] + Menaquinol 8 [cytosol] + Nitrate [cytosol] → H2O [cytosol] + Menaquinone 8 [cytosol] + Nitrite [cytosol] + 2 H+ [extracellular space]. Nitrate reductase (Menaquinol-8), encoded by WP_036277939.1 and WP_036278592.1 and WP_062329797.1 and WP_082769120.1.
- H+ + Menaquinone 8 + Nicotinamide adenine dinucleotide - reduced → Menaquinol 8 + Nicotinamide adenine dinucleotide in the cytosol. NADH dehydrogenase (menaquinone-8 & 0 protons), encoded by WP_036276117.1 or WP_036279957.1.
- 2 H+ [cytosol] + Menaquinol 8 [cytosol] + Nitrate [cytosol] → H2O [cytosol] + Menaquinone 8 [cytosol] + Nitrite [cytosol] + 2 H+ [periplasm]. Nitrate reductase (Menaquinol-8) (periplasm), encoded by WP_036277939.1 and WP_036278592.1 and WP_062329797.1 and WP_082769120.1.
- H+ + Menaquinone 8 + Nicotinamide adenine dinucleotide phosphate - reduced → Menaquinol 8 + Nicotinamide adenine dinucleotide phosphate in the cytosol. NADPH Quinone Reductase (Menaquinone-8), encoded by WP_036276117.1.

Genes: WP_020484117.1, WP_020484118.1, WP_020484120.1, WP_033156953.1, WP_036276030.1, WP_036276032.1, WP_036276036.1, WP_036276039.1, WP_062329735.1, WP_036277403.1, WP_036277406.1, WP_036277409.1, WP_062327241.1, WP_036276783.1, WP_036276786.1, WP_062328853.1, WP_062328250.1, WP_036279784.1, WP_036274785.1, WP_036274787.1, WP_062329826.1, WP_036276117.1, WP_036279957.1, WP_036274107.1, WP_036274108.1, WP_036277939.1, WP_036278592.1, WP_062329797.1, WP_082769120.1, WP_036273372.1, WP_036273373.1, WP_036273614.1, WP_036277895.1, WP_036274696.1, WP_036272048.1, WP_036274737.1, WP_036275160.1, WP_020483995.1